Organism: Homo sapiens
Evidence: text mining, prediction, high-throughput screens or automatic expansion of pathway diagrams; not curated as such by hand

Text-mined or predicted regulation:
1. TAC1 (Protachykinin-1) acts on [this gene product] [Sparser; PMID 21966499]
2. CEBPA (CCAAT/enhancer-binding protein alpha) induces transcription of [this gene product] [GEREDB; PMID 12441050]
3. Transcription factors without a cited paper, each regulates transcription of [this gene product]: BACH2 [HOCOMOCO, ReMap, DoRothEA confidence C]; CTCF, ETS1 [PAZAR, DoRothEA confidence D]; E2F1, E2F2, TP53 [RegNetwork, TRED, DoRothEA confidence D]; RARA, ZNF207, ZNF740 [ReMap, DoRothEA confidence D]; ZEB1 [ENCODE-proximal]
4. Phosphorylation at Tyr272 by TAC1 [Sparser; PMID 21966499]

Target: TUBA4A
Identifier: P68366
Protein name: Tubulin alpha-4A chain